Protein biosynthesis > translation elongation > eEF2 mRNA-translocation factor activity
Oryza sativa Japonica Group, MapMan bin assignment (MapMan store resource 541)

Identifier: 17.4.2
Parent bin: Protein biosynthesis > translation elongation
Child terms with annotated genes: Protein biosynthesis > translation elongation > eEF2 mRNA-translocation factor activity > mRNA-translocation factor (eEF2) (4); Protein biosynthesis > translation elongation > eEF2 mRNA-translocation factor activity > regulatory eEF2 diphthamide-modification (9)

Protein biosynthesis > translation elongation > eEF2 mRNA-translocation factor activity > mRNA-translocation factor (eEF2) (4):
LOC4324669, LOC4326544, LOC4329493, LOC4334959

Protein biosynthesis > translation elongation > eEF2 mRNA-translocation factor activity > regulatory eEF2 diphthamide-modification (9):
- LOC4331131 (2-(3-amino-3-carboxypropyl)histidine synthase subunit 1)
- LOC4332866 (probable diphthine methyl ester synthase)
- LOC4333576 (uncharacterized LOC4333576)
- LOC4334358 (protein IQ-DOMAIN 5)
- LOC4336350 (uncharacterized LOC4336350)
- LOC4345818 (uncharacterized LOC4345818)
- LOC4347281 (DPH4 homolog)
- LOC4350247 (uncharacterized LOC4350247)
- LOC9270287 (diphthine--ammonia ligase)
